A KEGG organism pathway
Organism: Microbispora hainanensis (Prokaryotes > Bacteria > Actinomycetota > Microbispora)
The steps and any description are KEGG's general ones. This genome's genes are matched to them by orthology.

Reactions
dTDP-glucose => dTDP-4-oxo-6-deoxy-D-glucose. dTDP-glucose <=> dTDP-4-oxo-6-deoxy-D-glucose + H2O (R06513, EC 4.2.1.46). Catalysed by dTDP-glucose 4,6-dehydratase: OHB01_01245, rfbB (OHB01_14035).
(S)-4-Hydroxymandelate => 4-Hydroxyphenylglyoxylate. (S)-4-Hydroxymandelate + Oxygen <=> 4-Hydroxyphenylglyoxylate + Hydrogen peroxide (R06633, EC 1.1.3.46). Catalysed by 4-hydroxymandelate oxidase: OHB01_12360.

The pathway described above: Biosynthesis of vancomycin group antibiotics - Microbispora hainanensis
KEGG pathway mhai01055
Class: Metabolism > Metabolism of terpenoids and polyketides
